EMBL GEMs Desulforegula conservatrix Mb1Pa: Inorganic Ion Transport and Metabolism
Organism: Desulforegula conservatrix Mb1Pa
33 reactions and 27 genes.
The model file names no subsystems; reactions are grouped by the subsystem or pathway that their identifiers have in BiGG, VMH, KEGG or MetaCyc, so a group may be only a fragment of its pathway.

reaction | equation | compartment | EC | gene rule | PMID
CLt3_2pp: Chloride transport out via proton antiport (2:1) (periplasm) | H+ [cytosol] + 2 Chloride [periplasm] -> 2 Chloride [cytosol] + H+ [periplasm] | several | - | WP_027358640.1 | -
HG2abcpp: Mercury (Hg+2) ABC transporter (periplasm) | ATP [cytosol] + H2O [cytosol] + Hg2+ [cytosol] -> ADP [cytosol] + H+ [cytosol] + Phosphate [cytosol] + Hg2+ [periplasm] | several | - | WP_084156243.1 | -
HG2t3pp: Mercury (Hg+2) transport out via proton antiport (periplasm) | Hg2+ [cytosol] + H+ [periplasm] -> H+ [cytosol] + Hg2+ [periplasm] | several | - | WP_051283850.1 | -
MG2uabcpp: Magnesium (Mg+2) ABC transporter (ubtake, periplasm) | ATP [cytosol] + H2O [cytosol] + Magnesium [periplasm] -> ADP [cytosol] + H+ [cytosol] + Magnesium [cytosol] + Phosphate [cytosol] | several | 3.6.3.2 | WP_027357938.1 or WP_051284371.1 | -
NAt3_2pp: Sodium proton antiporter (H:NA is 2) (periplasm) | Sodium [cytosol] + 2 H+ [periplasm] -> 2 H+ [cytosol] + Sodium [periplasm] | several | - | WP_027358644.1 or WP_027359332.1 | -
NAt3pp: Sodium transport out via proton antiport (cytoplasm to periplasm) | Sodium [cytosol] + H+ [periplasm] -> H+ [cytosol] + Sodium [periplasm] | several | - | WP_027358254.1 or WP_035276636.1 | -
NH4tpp: Ammonia reversible transport (periplasm) | Ammonium [periplasm] <-> Ammonium [cytosol] | several | - | WP_027358634.1 (can also be spontaneous) | -
NI2abcpp: Nickle (Ni+2) ABC transporter (periplasm) | ATP [cytosol] + H2O [cytosol] + Nickel [cytosol] -> ADP [cytosol] + H+ [cytosol] + Phosphate [cytosol] + Nickel [periplasm] | several | 3.6.3.24 | WP_084156243.1 | -
NI2t3pp: Nickle (Ni+2) transport out via proton antiport (periplasm) | Nickel [cytosol] + H+ [periplasm] -> H+ [cytosol] + Nickel [periplasm] | several | - | WP_027359715.1 or WP_051283850.1 | -
NO2t2rpp: Nitrite transport in via proton symport, reversible (periplasm) | H+ [periplasm] + Nitrite [periplasm] <-> H+ [cytosol] + Nitrite [cytosol] | several | - | - | -
PIt2rpp: Phosphate reversible transport via symport (periplasm) | H+ [periplasm] + Phosphate [periplasm] <-> H+ [cytosol] + Phosphate [cytosol] | several | - | WP_027358994.1 | -
SO4t2pp: Sulfate transport in via proton symport (periplasm to cytoplasm) | H+ [periplasm] + Sulfate [periplasm] -> H+ [cytosol] + Sulfate [cytosol] | several | - | WP_027360466.1 | -
CD2abcpp: Cadmium (Cd+2) ABC transporter (periplasm) | ATP [cytosol] + Cadmium [cytosol] + H2O [cytosol] -> ADP [cytosol] + H+ [cytosol] + Phosphate [cytosol] + Cadmium [periplasm] | several | 3.6.3.46 | WP_084156243.1 | -
CD2tpp: Cadmium (+2) transport in via permease (no H+) | Cadmium [periplasm] -> Cadmium [cytosol] | several | - | WP_027359680.1 | -
CD2t3pp: Cadmium (Cd+2) transport out via proton antiport (periplasm) | Cadmium [cytosol] + H+ [periplasm] -> H+ [cytosol] + Cadmium [periplasm] | several | - | WP_027359715.1 or WP_051283850.1 | -
COBALT2abcpp: Cobalt (Co+2) ABC transporter (periplasm) | ATP [cytosol] + Co2+ [cytosol] + H2O [cytosol] -> ADP [cytosol] + H+ [cytosol] + Phosphate [cytosol] + Co2+ [periplasm] | several | - | WP_084156243.1 | -
COBALT2tpp: Cobalt transport in via permease (no H+) | Co2+ [periplasm] -> Co2+ [cytosol] | several | - | WP_027358278.1 or WP_027359680.1 | -
COBALT2t3pp: Cobalt (Co+2) transport out via proton antiport (periplasm) | Co2+ [cytosol] + H+ [periplasm] -> H+ [cytosol] + Co2+ [periplasm] | several | - | WP_027359715.1 or WP_051283850.1 | -
CU2abcpp: Copper (Cu+2) ABC transporter (periplasm) | ATP [cytosol] + Cu2+ [cytosol] + H2O [cytosol] -> ADP [cytosol] + H+ [cytosol] + Phosphate [cytosol] + Cu2+ [periplasm] | several | 3.6.3.4 | WP_084156243.1 | -
CU2tpp: Copper transport in via permease (no H+) | Cu2+ [periplasm] -> Cu2+ [cytosol] | several | - | WP_027359680.1 | -
FE2abcpp: Iron (II) transport via ABC system (periplasm) | ATP [cytosol] + H2O [cytosol] + Fe2+ [periplasm] -> ADP [cytosol] + Fe2+ [cytosol] + H+ [cytosol] + Phosphate [cytosol] | several | - | WP_027359328.1 or WP_027360210.1 or WP_035276789.1 | -
FE2t3pp: Iron (Fe+2) transport out via proton antiport (periplasm) | Fe2+ [cytosol] + H+ [periplasm] -> H+ [cytosol] + Fe2+ [periplasm] | several | - | WP_051283850.1 | -
FE2t2pp: Iron (II) transport in via proton symport (periplasm) | Fe2+ [periplasm] + H+ [periplasm] -> Fe2+ [cytosol] + H+ [cytosol] | several | - | WP_027358746.1 | -
FE2tpp: Iron (+2) transport in via permease (no H+) | Fe2+ [periplasm] -> Fe2+ [cytosol] | several | - | WP_027359680.1 | -
Kabcpp: Potassium ABC transporter (periplasm) | ATP [cytosol] + H2O [cytosol] + Potassium [periplasm] -> ADP [cytosol] + H+ [cytosol] + Potassium [cytosol] + Phosphate [cytosol] | several | 3.6.3.12 | WP_027358262.1 and WP_027358263.1 and WP_035276422.1 | -
Kt3pp: Potassium transport out via proton antiport (periplasm) | Potassium [cytosol] + H+ [periplasm] -> H+ [cytosol] + Potassium [periplasm] | several | - | WP_027358254.1 or WP_035277164.1 | -
Kt2pp: Potassium transport in via proton symport (periplasm) | H+ [periplasm] + Potassium [periplasm] -> H+ [cytosol] + Potassium [cytosol] | several | - | WP_035277200.1 | -
MN2t3pp: Manganese (Mn+2) transport out via proton antiport (periplasm) | Mn2+ [cytosol] + H+ [periplasm] -> H+ [cytosol] + Mn2+ [periplasm] | several | - | WP_027359715.1 or WP_051283850.1 | -
MN2tpp: Manganese transport in via permease (no H+) | Mn2+ [periplasm] -> Mn2+ [cytosol] | several | - | WP_027359680.1 | -
ZN2abcpp: Zinc (Zn+2) ABC transporter, efflux (periplasm) | ATP [cytosol] + H2O [cytosol] + Zinc [cytosol] -> ADP [cytosol] + H+ [cytosol] + Phosphate [cytosol] + Zinc [periplasm] | several | 3.6.3.5 | WP_084156243.1 | -
ZN2tpp: Zinc transport in via permease (no H+) | Zinc [periplasm] -> Zinc [cytosol] | several | - | WP_027359680.1 | -
ZN2t3pp: Zinc (Zn+2) transport out via proton antiport (periplasm) | Zinc [cytosol] + H+ [periplasm] -> H+ [cytosol] + Zinc [periplasm] | several | - | WP_027359715.1 or WP_051283850.1 | -
ZNabcpp: Zinc (Zn+2) transport via ABC system (periplasm) | ATP [cytosol] + H2O [cytosol] + Zinc [periplasm] -> ADP [cytosol] + H+ [cytosol] + Phosphate [cytosol] + Zinc [cytosol] | several | 3.6.3.5 | WP_027360098.1 and WP_027360099.1 and WP_027360100.1 | -